# Mismatch repair - Mesomycoplasma bovoculi
KEGG pathway mbc03430
Organism: Mesomycoplasma bovoculi (Prokaryotes > Bacteria > Mycoplasmatota > Mesomycoplasma)
Genes are placed on KEGG's reference pathway by orthology. The organism may not use every step.
Class: Genetic Information Processing > Replication and repair

DNA mismatch repair (MMR) is a highly conserved biological pathway that plays a key role in maintaining genomic stability. MMR corrects DNA mismatches generated during DNA replication, thereby preventing mutations from becoming permanent in dividing cells. MMR also suppresses homologous recombination and was recently shown to play a role in DNA damage signaling. Defects in MMR are associated with genome-wide instability, predisposition to certain types of cancer including HNPCC, resistance to certain chemotherapeutic agents, and abnormalities in meiosis and sterility in mammalian systems. The Escherichia coli MMR pathway has been extensively studied and is well characterized. In E. coli, the mismatch-activated MutS-MutL-ATP complex licenses MutH to incise the nearest unmethylated GATC sequence. UvrD and an exonuclease generate a gap. This gap is filled by pol III and DNA ligase. The GATC sites are then methylated by Dam. Several human MMR proteins have been identified based on their homology to E. coli MMR proteins. These include human homologs of MutS and MutL. Although E. coli MutS and MutL proteins are homodimers, human MutS and MutL homologs are heterodimers. The role of hemimethylated dGATC sites as a signal for strand discrimination is not conserved from E. coli to human. Human MMR is presumed to be nick-directed in vivo, and is thought to discriminate daughter and template strands using a strand-specific nick.

Genes:
  ligA (MYB_02500): DNA ligase (NAD+) [K01972; EC 6.5.1.2]
  dnaE (MYB_00720): DNA polymerase III subunit alpha [K02337; EC 2.7.7.7]
  dnaN (MYB_00010): DNA polymerase III subunit beta [K02338; EC 2.7.7.7]
  MYB_00150: DNA polymerase III subunit delta [K02340; EC 2.7.7.7]
  MYB_02470: DNA polymerase III subunit delta' [K02341; EC 2.7.7.7]
  dnaX (MYB_02450): DNA polymerase III subunit gamma/tau [K02343; EC 2.7.7.7]
  ssb (MYB_02260): single-strand DNA-binding protein [K03111]
  pcrA (MYB_00775): ATP-dependent DNA helicase UvrD/PcrA/SRS2 [K03657; EC 5.6.2.4]
  polC (MYB_02840): DNA polymerase III subunit alpha, Gram-positive type [K03763; EC 2.7.7.7]
